Organism: Bacteroides coprocola
Category: Metabolite Pathway / Metabolic
Propagated by homology from SMP0002039

Summary
The process of oleic acid B-oxidation starts with a 2-trans,5-cis-tetradecadienoyl-CoA that can be either be processed by an enoyl-CoA hydratase by interacting with a water molecules resulting in a 3-hydroxy-5-cis-tetradecenoyl-CoA, which can be oxidized in the fatty acid beta-oxidation. On the other hand 2-trans,5-cis-tetradecadienoyl-CoA can become a 3-trans,5-cis-tetradecadienoyl-CoA through a isomerase. This results interact with a water molecule through a acyl-CoA thioesterase resulting in a hydrogen ion, a coenzyme A and a 3,5-tetradecadienoate

Compounds and other labels in the diagram
2-trans,5-cis-tetradecadienoyl-CoA; 3,5-tetradecadienoate; 3,5-Tetradecadienoyl-CoA; 3-hydroxy-5-cis-tetradecenoyl-CoA; Coenzyme A; Fatty acid; Hydrogen Ion; Water

Pathway: Oleic Acid Oxidation (SMP0473067)